AGORA2 Corynebacterium amycolatum SK46: Glycolysis/gluconeogenesis
Organism: Corynebacterium amycolatum SK46
27 reactions and 29 genes.

reaction | equation | compartment | EC | gene rule | PMID
ALDD2x: Aldehyde Dehydrogenase (Acetaldehyde, NAD) | Acetaldehyde + H2O + NAD+ => Acetate + 2 H+ + NADH | cytosol | 1.2.1.3, 1.2.1.5 | g.2252.peg.355 or g.2252.peg.207 | -
ENO: Enolase | D-Glycerate 2-phosphate <=> H2O + Phosphoenolpyruvate | cytosol | 4.2.1.11 | 553204.6.1121_3.peg | -
PYK: Pyruvate Kinase | ADP + H+ + Phosphoenolpyruvate => ATP + Pyruvate | cytosol | 2.7.1.40 | 553204.6.827_36.peg | -
LDH_L: L-Lactate Dehydrogenase | L-lactate + NAD+ <=> H+ + NADH + Pyruvate | cytosol | 1.1.1.27 | g.2252.peg.935 or g.2252.peg.935 | -
FRUK: fructose-1-phosphate kinase | ATP + D-Fructose 1-phosphate => ADP + D-Fructose 1,6-bisphosphate + H+ | cytosol | 2.7.1.56 | 553204.6.peg.46 | -
FBA: Fructose-Bisphosphate Aldolase | D-Fructose 1,6-bisphosphate <=> Dihydroxyacetone phosphate + Glyceraldehyde 3-phosphate | cytosol | 4.1.2.13 | 553204.6.805_4.peg | -
TPI: Triose-Phosphate Isomerase | Dihydroxyacetone phosphate <=> Glyceraldehyde 3-phosphate | cytosol | 5.3.1.1 | 553204.6.1193_45.peg | -
GAPD: Glyceraldehyde-3-Phosphate Dehydrogenase | Glyceraldehyde 3-phosphate + NAD+ + phosphate <=> 3-Phospho-D-glyceroyl phosphate + H+ + NADH | cytosol | 1.2.1.12, 1.2.1.59 | 553204.6.1191_11.peg | -
ACYP: Acylphosphatase | 3-Phospho-D-glyceroyl phosphate + H2O => 3-Phospho-D-glycerate + H+ + phosphate | cytosol | 3.6.1.7 | g.2252.peg.92 | -
PGK: Phosphoglycerate Kinase | 3-Phospho-D-glycerate + ATP <=> 3-Phospho-D-glyceroyl phosphate + ADP | cytosol | 2.7.2.3 | 553204.6.1192_30.peg | -
DPGM: Diphosphoglyceromutase | 3-Phospho-D-glyceroyl phosphate <=> 2,3-bisphosphonato-D-glycerate(5-) + H+ | cytosol | 5.4.2.4 | g.2252.peg.1106 or g.2252.peg.706 | -
GAPD_NADP: D-Glyceraldehyde-3-phosphate:NADP+ oxidoreductase(phosphorylating) | Glyceraldehyde 3-phosphate + NADP+ + phosphate <=> 3-Phospho-D-glyceroyl phosphate + H+ + NADPH | cytosol | 1.2.1.13, 1.2.1.59 | 553204.6.1145_15.peg | -
PGM: Phosphoglycerate Mutase | D-Glycerate 2-phosphate <=> 3-Phospho-D-glycerate | cytosol | 5.4.2.1, 5.4.2.11, 5.4.2.12 | 553204.6.657_33.peg | -
FBP: Fructose-Bisphosphatase | D-Fructose 1,6-bisphosphate + H2O => D-Fructose 6-phosphate + phosphate | cytosol | 3.1.3.11 | 553204.6.1090_10.peg | -
G6PI3: beta-D-Glucose 6-phosphate ketol-isomerase | beta-D-glucose 6-phosphate <=> D-Fructose 6-phosphate | cytosol | 5.3.1.9 | g.2252.peg.1135 | -
PFK: Phosphofructokinase | ATP + D-Fructose 6-phosphate => ADP + D-Fructose 1,6-bisphosphate + H+ | cytosol | 2.7.1.11 | 553204.6.209_22.peg | -
PGI: Glucose-6-Phosphate Isomerase | D-Glucose 6-phosphate <=> D-Fructose 6-phosphate | cytosol | 5.3.1.9 | 553204.6.446_27.peg | -
GLGC: glucose-1-phosphate adenylyltransferase | ATP + D-Glucose 1-phosphate + H+ => ADP alpha-D-glucoside(2-) + Diphosphate | cytosol | 2.7.7.27 | g.2252.peg.1556 and unknown gene | -
GLKKpppi: Polyphosphate glucokinase (EC 2.7.1.63) | D-glucose + triphosphate(5-) => D-Glucose 6-phosphate + H+ + Diphosphate | cytosol | - | 553204.6.peg.19 | -
G6PI: alpha-D-Glucose 6-phosphate ketol-isomerase | D-Glucose 6-phosphate <=> beta-D-glucose 6-phosphate | cytosol | 5.3.1.9 | g.2252.peg.1135 | -
PGMT2: phosphoglucomutase | beta D-Glucose 1-phosphate <=> beta-D-glucose 6-phosphate | cytosol | 5.4.2.2 | g.2252.peg.737 or g.2252.peg.737 | -
PGMT: Phosphoglucomutase | D-Glucose 1-phosphate <=> D-Glucose 6-phosphate | cytosol | 5.4.2.2, 5.4.2.5, 5.4.2.8 | g.2252.peg.365 or g.2252.peg.737 | -
HEX1: Hexokinase (D-Glucose:ATP) | ATP + D-glucose => ADP + D-Glucose 6-phosphate + H+ | cytosol | 2.7.1.1, 2.7.1.2 | - | -
PDHc: pyruvate dehydrogenase (dihydrolipoamide dehydrogenase) | dihydrolipoamide + NAD+ => H+ + lipoamide + NADH | cytosol | 1.8.1.4 | g.2252.peg.1358 or g.2252.peg.242 | -
PEPCK: Phosphoenolpyruvate Carboxykinase (GTP) | GTP + Oxaloacetate => CO2 + GDP + Phosphoenolpyruvate | cytosol | 4.1.1.32 | 553204.6.978_21.peg | -
PFK_2: Phosphofructokinase | ATP + D-Tagatose 6-phosphate => ADP + H+ + D-Tagatose 1,6-biphosphate | cytosol | 2.7.1.11 | (g.2252.peg.1128 and unknown gene) or g.2252.peg.1209 or g.2252.peg.1417 | -
r0392: D-Glyceraldehyde:NAD+ Oxidoreductase Ec:1.2.1.3 | D-Glyceraldehyde + H2O + NAD+ <=> D-glycerate + 2 H+ + NADH | cytosol | 1.2.1.3 | g.2252.peg.355 or g.2252.peg.207 | -

Genes: g.2252.peg.92, g.2252.peg.355, g.2252.peg.207, g.2252.peg.1106, g.2252.peg.706, 553204.6.1121_3.peg, 553204.6.805_4.peg, 553204.6.1090_10.peg, 553204.6.peg.46, g.2252.peg.1135, 553204.6.1191_11.peg, 553204.6.1145_15.peg, g.2252.peg.1556, 553204.6.peg.19, g.2252.peg.935, g.2252.peg.1358, g.2252.peg.242, 553204.6.978_21.peg, 553204.6.209_22.peg, g.2252.peg.1128, g.2252.peg.1209, g.2252.peg.1417, 553204.6.446_27.peg, 553204.6.1192_30.peg, 553204.6.657_33.peg, g.2252.peg.365, g.2252.peg.737, 553204.6.827_36.peg, 553204.6.1193_45.peg